7,8-dihydroneopterin triphosphate biosynthesis in Amycolatopsis endophytica

Class: Cofactor biosynthesis. Proteins placed by automatic annotation (unreviewed entries).

Sub-pathway: 7,8-dihydroneopterin triphosphate from GTP
Step 1 of 1: GTP cyclohydrolase I (EC 3.5.4.16). Genes: folE (HNR02_002347, A0A853B2I4)
  GTP + H2O = 7,8-dihydroneopterin 3'-triphosphate + formate + H(+) [RHEA:17473]
